IMP biosynthesis via salvage pathway in Neophocaena asiaeorientalis asiaeorientalis

Class: Purine metabolism. Proteins placed by automatic annotation (unreviewed entries).

Sub-pathway: IMP from AMP
Step 1 of 1: AMP deaminase (EC 3.5.4.6). Genes: AMPD2 (A0A341B4Q2), AMPD3 (A0A341CD94), AMPD1 (A0A341D0U5)
  AMP + H2O + H(+) = IMP + NH4(+) [RHEA:14777]

Sub-pathway: IMP from hypoxanthine
Step 1 of 1: hypoxanthine phosphoribosyltransferase (EC 2.4.2.8). Genes: PRTFDC1 (A0A341D2V8)
  IMP + diphosphate = hypoxanthine + 5-phospho-alpha-D-ribose 1-diphosphate [RHEA:17973]
Step 1 of 1: hypoxanthine phosphoribosyltransferase (EC 2.4.2.8). Genes: LOC112399556 (A0A341BCC6), HPRT1 (A0A341BKT5), LOC112408243 (A0A341CG56)
  GMP + diphosphate = guanine + 5-phospho-alpha-D-ribose 1-diphosphate [RHEA:25424]
  IMP + diphosphate = hypoxanthine + 5-phospho-alpha-D-ribose 1-diphosphate [RHEA:17973]
